Valine, leucine and isoleucine degradation in Cellulophaga algicola DSM 14237
Subsystem of EMBL GEMs Cellulophaga algicola DSM 14237, a genome-scale metabolic model of Cellulophaga algicola DSM 14237. It holds 4 reactions and 2 genes.
The model file names no subsystems; reactions are grouped by the subsystem or pathway that their identifiers have in BiGG, VMH, KEGG or MetaCyc, so a group may be only a fragment of its pathway.

1. 3-hydroxyacyl-CoA dehydratase (3-hydroxyisobutyryl-CoA) (mitochondria), EC 4.2.1.17
   H2O + 2-Methylprop-2-enoyl-CoA -> (S)-3-Hydroxyisobutyryl-CoA  (cytosol)

2. 2 Methylprop 2 enoyl CoA  2 Methylbut 2 enoyl CoA, EC 4.2.1.17
   H2O + Trans-2-Methylbut-2-enoyl-CoA <-> (S)-3-Hydroxy-2-methylbutyryl-CoA  (cytosol)

3. 3 hydroxyacyl CoA dehydrogenase  2 Methylacetoacetyl CoA, EC 1.1.1.35
   NAD+ + (S)-3-Hydroxy-2-methylbutyryl-CoA <-> H+ + NADH + 2-Methyl-3-acetoacetyl-CoA  (cytosol)
   Genes: WP_041557352.1

4. 2-Methylacetyl-CoA thiolase, EC 2.3.1.9
   CoA + 2-Methyl-3-acetoacetyl-CoA -> Acetyl-CoA + Propanoyl-CoA  (cytosol)
   Genes: WP_013548961.1

Genes: WP_041557352.1, WP_013548961.1